Reactions with no subsystem in unclassified Muribaculaceae (metagenomic species pangenome msp_1130) (part 2 of 2)
Subsystem of Gut microbiome atlas model msp_1130, a genome-scale metabolic model of unclassified Muribaculaceae (metagenomic species pangenome msp_1130). It holds 444 reactions.

reaction | equation | compartment | EC | gene rule | PMID
murein D,D-endopeptidase (murein5px4p) (periplasm) | H2O + two disacharide linked murein units, pentapeptide crosslinked tetrapeptide (A2pm->D-ala) (middle of chain) ⇌ two linked disacharide pentapeptide and tetrapeptide murein units (uncrosslinked, middle of chain) | cytosol | - | - | -
5'-ribonucleotide phosphohydrolase | H2O + 5'-Ribonucleotide → Phosphate + H+ + Ribonucleoside | cytosol | 3.1.3.5 | - | -
FACOAL140(ISO) | ATP + CoA + H+ + fa1 → PPi + AMP + fa1coa | cytosol | 6.2.1.3 | - | -
isotetradecanoyl-1-acylglycerol-3-phosphate O-acyltransferase | fa1coa + 1-isotetradecanoyl-sn-glycerol 3-phosphate → CoA + 1,2-diisotetradecanoyl-sn-glycerol 3-phosphate | cytosol | 2.3.1.51 | - | -
FACOAL150(anteiso) | ATP + CoA + H+ + fa4 → PPi + AMP + fa4coa | cytosol | 6.2.1.3 | - | -
anteisopentadecanoyl-1-acylglycerol-3-phosphate O-acyltransferase | fa4coa + 1-anteisopentadecanoyl-sn-glycerol 3-phosphate → CoA + 1,2-dianteisopentadecanoyl-sn-glycerol 3-phosphate | cytosol | 2.3.1.51 | - | -
FACOAL150(ISO) | ATP + CoA + H+ + fa3 → PPi + AMP + fa3coa | cytosol | 6.2.1.3 | - | -
isopentadecanoyl-1-acylglycerol-3-phosphate O-acyltransferase | fa3coa + 1-isopentadecanoyl-sn-glycerol 3-phosphate → CoA + 1,2-diisopentadecanoyl-sn-glycerol 3-phosphate | cytosol | 2.3.1.51 | - | -
FACOAL160(ISO) | ATP + CoA + H+ + fa6 → PPi + AMP + fa6coa | cytosol | 6.2.1.3 | - | -
isohexadecanoyl-1-acylglycerol-3-phosphate O-acyltransferase | fa6coa + 1-isohexadecanoyl-sn-glycerol 3-phosphate → CoA + 1,2-diisohexadecanoyl-sn-glycerol 3-phosphate | cytosol | 2.3.1.51 | - | -
FACOAL170(anteiso) | ATP + CoA + H+ + fa12 → PPi + AMP + fa12coa | cytosol | 6.2.1.3 | - | -
anteisoheptadecanoyl-1-acylglycerol-3-phosphate O-acyltransferase | fa12coa + 1-anteisoheptadecanoyl-sn-glycerol 3-phosphate → CoA + 1,2-dianteisoheptadecanoyl-sn-glycerol 3-phosphate | cytosol | 2.3.1.51 | - | -
FACOAL170(ISO) | ATP + CoA + H+ + fa11 → PPi + AMP + fa11coa | cytosol | 6.2.1.3 | - | -
isoheptadecanoyl-1-acylglycerol-3-phosphate O-acyltransferase | fa11coa + 1-isoheptadecanoyl-sn-glycerol 3-phosphate → CoA + 1,2-diisoheptadecanoyl-sn-glycerol 3-phosphate | cytosol | 2.3.1.51 | - | -
Chloride:hydrogen-peroxide oxidoreductase | H2O2 + 2 Cl- + 2 RH ⇌ 2 H2O + 2 RCl | cytosol | 1.11.1.10 | - | -
chloride:hydrogen-peroxide oxidoreductase | H2O2 + Cl- + RH ⇌ 2 H2O + RCl | cytosol | 1.11.1.10 | - | -
rxn05778 | NADH + NH3 + 2-Oxo acid → H2O + NAD + alpha-Amino acid | cytosol | 1.4.1.1, 1.4.1.2, 1.4.1.3, 1.4.1.4, 1.4.1.5, 1.4.1.7, 1.4.1.8, 1.4.1.9, 1.4.1.10, 1.4.1.12, 1.4.1.15, 1.4.1.19, 1.4.1.20 | - | -
rxn05779 | NADPH + NH3 + 2-Oxo acid → H2O + NADP + alpha-Amino acid | cytosol | 1.4.1.1, 1.4.1.2, 1.4.1.3, 1.4.1.4, 1.4.1.5, 1.4.1.7, 1.4.1.8, 1.4.1.9, 1.4.1.10, 1.4.1.12, 1.4.1.15, 1.4.1.19, 1.4.1.20 | - | -
3-Acylpyruvate acylhydrolase | H2O + 3-Acylpyruvate → Pyruvate + Carboxylic acid + H+ | cytosol | 3.7.1.5 | - | -
Secondary_alcohol:NAD+ oxidoreductase | NADH + H+ + Ketone → NAD + Secondary alcohol | cytosol | 1.1.1.1 | - | -
Orthophosphoric-monoester phosphohydrolase (alkaline optimum) | H2O + Phosphate monoester → Phosphate + Alcohol + H+ | cytosol | 3.1.3.1, 3.1.3.2 | - | -
Dethiobiotin:sulfur sulfurtransferase | 2 S-Adenosyl-L-methionine + S + Dethiobiotin → 2 L-Methionine + BIOT + 2 5'-Deoxyadenosine | cytosol | 2.8.1.6 | - | -
Formate acetyltransferase-glycine | S-Adenosyl-L-methionine + Dihydroflavodoxin + [Formate C-acetyltransferase]-glycine ⇌ L-Methionine + 5'-Deoxyadenosine + Flavodoxin semiquinone + [Formate C-acetyltransferase]-glycin-2-yl radical | cytosol | 1.97.1.4 | - | -
L-methionine:thioredoxin-disulfide S-oxidoreductase | H2O + L-Methionine + trdox ⇌ trdrd + L-Methionine (S)-S-oxide | cytosol | 1.8.4.11, 1.8.4.13 | - | -
cysteine synthase (Thiosulfate) | H2S2O3 + O-Acetyl-L-serine + trdrd → Acetate + Sulfite + L-Cysteine + trdox | cytosol | 4.2.99.8, 2.5.1.47, 2.5.1.49 | - | -
peptide-L-methionine:thioredoxin-disulfide S-oxidoreductase | H2O + trdox + Peptide-L-methionine ⇌ trdrd + Peptide-L-methionine (S)-S-oxide | cytosol | 1.8.4.11 | - | -
2'-Deoxyribonucleoside diphosphate:oxidized-thioredoxin | trdrd + Ribonucleoside diphosphate → H2O + 2'-Deoxyribonucleoside diphosphate + trdox | cytosol | 1.17.4.1 | - | -
peptide-methionine:thioredoxin-disulfide S-oxidoreductase | H2O + trdox + Peptide-L-methionine ⇌ trdrd + Peptide-L-methionine (R)-S-oxide | cytosol | 1.8.4.12 | - | -
2'-Deoxyribonucleoside triphosphate:oxydized-thioredoxin | Ribonucleoside triphosphate + trdrd → H2O + 2'-Deoxyribonucleoside triphosphate + trdox | cytosol | 1.17.4.2 | - | -
L-Histidinal:NAD+ oxidoreductase | 2 NADH + H+ + L-Histidine → H2O + 2 NAD + L-Histidinal | cytosol | 1.1.1.23 | - | -
2-Lysophosphatidylcholine acylhydrolase | 2 H2O + Lecithin → 2 Carboxylic acid + 2 H+ + Glycerophosphocholine | cytosol | 3.1.1.5 | - | -
Phosphatidylcholine 2-acylhydrolase | H2O + Lecithin → Carboxylic acid + H+ + 2-Lysolecithin | cytosol | 3.1.1.4 | - | -
Phosphatidylcholine 1-acylhydrolase | H2O + Lecithin → Carboxylic acid + H+ + 3-Lysolecithin | cytosol | 3.1.1.32 | - | -
2-Acyl-sn-glycero-3-phosphocholine acylhydrolase | H2O + 3-Lysolecithin → Carboxylic acid + H+ + Glycerophosphocholine | cytosol | 3.1.1.5 | - | -
acyl-[acyl-carrier-protein]:NAD+ oxidoreductase | NADH + H+ + trans-2,3-Dehydroacyl-[acyl-carrier protein] → NAD + Acyl-[acyl-carrier protein] | cytosol | 1.3.1.9 | - | -
Acyl-[acyl-carrier protein]:NADP+ oxidoreductase (A-specific) | NADPH + H+ + trans-2,3-Dehydroacyl-[acyl-carrier protein] → NADP + Acyl-[acyl-carrier protein] | cytosol | 1.3.1.10, 1.3.1.39 | - | -
NADH:ubiquinone oxidoreductase | NADH + H+ + Q → NAD + QH2 | cytosol | 1.6.5.3 | - | -
Protein-tyrosine-phosphate phosphohydrolase | H2O + Protein tyrosine phosphate → Phosphate + H+ + Protein tyrosine | cytosol | 3.1.3.48 | - | -
ATP:protein-L-histidine N(pi)-phosphotransferase | ADP + H+ + Protein N-pros-phosphohistidine → ATP + Protein histidine | cytosol | 2.7.13.1 | - | -
Hydorogen-peroxide:hydrogen-peroxide oxidoreductase | 2 O2 + 2 3-Hydroxyanthranilate → 2 H2O2 + 2 H+ + Cinnavalininate | cytosol | 1.11.1.6 | - | -
UDPgalactose:beta-D-galactosyl-1,4-N-acetyl-D-glucosaminide | UDP-galactose + beta-D-Galactosyl-1,4-N-acetyl-D-glucosaminyl-R ⇌ UDP + alpha-D-Galactosyl-1,3-beta-D-galactosyl-1,4-N-acetyl-D- glucosaminyl-R | cytosol | 2.4.1.87 | - | -
tRNA-uridine uracilmutase | tRNA uridine → tRNA pseudouridine | cytosol | 5.4.99.12 | - | -
Plasmenylcholine 2-acylhydrolase | H2O + Plasmenylcholine → H+ + 1-Alkenylglycerophosphocholine + Alkanate | cytosol | 3.1.1.4 | - | -
1-(1-Alkenyl)-sn-glycero-3-phosphocholine acylhydrolase | H2O + 1-Alkenylglycerophosphocholine → H+ + Glycerophosphocholine + Alkenate | cytosol | 3.1.1.5 | - | -
S-Adenosyl-L-methionine:unsaturated-phospholipid methyltransferase | S-Adenosyl-L-methionine + Phospholipid olefinic fatty acid → S-Adenosyl-homocysteine + H+ + Phospholipid cyclopropane fatty acid | cytosol | 2.1.1.79 | - | -
rxn06394 | H2O + GM3 → Neu5Ac + LacCer | cytosol | 3.2.1.18 | - | -
tRNA-guanine:queuine tRNA-ribosyltransferase | Base Q + tRNA guanine → H+ + Guanine + tRNA queuine | cytosol | 2.4.2.29 | - | -
NADH:protein-disulfide oxidoreductase | NAD + Protein dithiol → NADH + H+ + Protein disulfide | cytosol | 1.8.1.8 | - | -
NADPH:protein-disulfide oxidoreductase | NADP + Protein dithiol ⇌ NADPH + H+ + Protein disulfide | cytosol | 1.8.1.8 | - | -
UDPglucose:poly(glycerol-phosphate) alpha-D-glucosyltransferase | UDP-glucose + (Glycerophosphate)n ⇌ UDP + alpha-D-Glucosylpoly(glycerol phosphate) | cytosol | 2.4.1.52 | - | -
S-(2-Hydroxyacyl)glutathione hydrolase | H2O + S-(2-Hydroxyacyl)glutathione → GSH + 2-Hydroxy carboxylate | cytosol | 3.1.2.6 | - | -
Aminoacyl-tRNA aminoacylhydrolase | H2O + N-Substituted aminoacyl-tRNA → H+ + tRNA + N-Substituted amino acid | cytosol | 3.1.1.29 | - | -
biotin-carboxyl-carrier-protein:carbon-dioxide ligase (ADP-forming) | ATP + H2CO3 + Holo-[carboxylase] ⇌ ADP + Phosphate + H+ + Carboxybiotin-carboxyl-carrier protein | cytosol | 6.3.4.14 | - | -
rxn06760 | H2O + GD1a → Neu5Ac + GM1 | cytosol | 3.2.1.18 | - | -
D-Galactosyl-N-acetyl-D-galactosaminyl-(N-acetylneuraminyl)-D- | H2O + GM1 → Galactose + GM2 | cytosol | 3.2.1.23 | - | -
rxn06752 | H2O + GM2 → Neu5Ac + GA2 | cytosol | 3.2.1.18 | - | -
Cyanoglycoside glucohydrolase | H2O + Cyanoglycoside → D-Glucose + Cyanohydrin | cytosol | 3.2.1.21 | - | -
rxn06889 | cis-3-Chloro-2-propene-1-ol → 2 H+ + cis-3-Chloroallyl aldehyde | cytosol | 1.1.1.1 | - | -
Formyl-L-methionyl peptide amidohydrolase | H2O + Formyl-L-methionyl peptide ⇌ Formate + H+ + Methionyl peptide | cytosol | 3.5.1.88 | - | -
rxn07056 | H2O + Amide → NH3 + Carboxylic acid | cytosol | 3.5.1.1, 3.5.1.2, 3.5.1.3, 3.5.1.4, 3.5.1.5, 3.5.1.6, 3.5.1.12, 3.5.1.19, 3.5.1.20, 3.5.1.29, 3.5.1.30, 3.5.1.35, 3.5.1.38, 3.5.1.42, 3.5.1.43, 3.5.1.44 | - | -
rxn07059 | NH3 + Amide → H2O + H+ + Amidines | cytosol | 3.5.3.5, 3.5.3.6, 3.5.3.9, 3.5.3.12, 3.5.3.13 | - | -
rxn07846 | 2 GTP ⇌ 2 PPi + cdiGMP | cytosol | 4.6.1.- | - | -
3-oxoacyl-[acyl-carrier-protein] reductase (n-C12:1) | NADPH + H+ + 3-oxo-cis-dodec-5-enoyl-[acyl-carrier protein] → NADP + (R)-3-hydroxy-cis-dodec-5-enoyl-[acyl-carrier protein] | cytosol | 1.1.1.100 | - | -
3-oxoacyl-[acyl-carrier-protein] reductase (n-C14:1) | NADPH + H+ + 3-oxo-cis-myristol-7-eoyl-[acyl-carrier protein] → NADP + (R)-3-hydroxy-cis-myristol-7-eoyl-[acyl-carrier protein] | cytosol | 1.1.1.100 | - | -
3-oxoacyl-[acyl-carrier-protein] reductase (n-C16:1) | NADPH + H+ + 3-oxo-cis-palm-9-eoyl-[acyl-carrier protein] → NADP + (R)-3-hydroxy-cis-palm-9-eoyl-[acyl-carrier protein] | cytosol | 1.1.1.100 | - | -
3-oxoacyl-[acyl-carrier-protein] reductase (n-C18:0) | NADPH + H+ + 3-Oxooctadecanoyl-[acyl-carrier protein] → NADP + R-3-Hydroxyoctadecanoyl-acyl-carrierprotein- | cytosol | 1.1.1.100 | - | -
3-oxoacyl-[acyl-carrier-protein] reductase (n-C18:1) | NADPH + H+ + 3-oxo-cis-vacc-11-enoyl-[acyl-carrier protein] → NADP + (R)-3-hydroxy-cis-vacc-11-enoyl-[acyl-carrier protein] | cytosol | 1.1.1.100 | - | -
3-oxoacyl-[acyl-carrier-protein] reductase (n-C4:0) | NADPH + H+ + Acetoacetyl-ACP → NADP + (R)-3-Hydroxyacyl-[acyl-carrier protein] | cytosol | 1.1.1.100 | - | -
Biotin synthase | S-Adenosyl-L-methionine + S + Dethiobiotin → L-Methionine + H+ + BIOT + 5'-Deoxyadenosine | cytosol | 2.8.1.6 | - | -
cyclopropane fatty acid synthase (Phosphatidylglycerol, n-C16:0) | 2 S-Adenosyl-L-methionine + Phosphatidylglycerol dihexadec-9-enoyl → 2 S-Adenosyl-homocysteine + 2 H+ + cyclopropane phosphatidylglycerol dihexadec-9,10-cyclo-anoyl | cytosol | 2.1.1.79 | - | -
cyclopropane fatty acid synthase (Phosphatidylglycerol, n-C18:0) | 2 S-Adenosyl-L-methionine + Phosphatidylglycerol dioctadec-11-enoyl → 2 S-Adenosyl-homocysteine + 2 H+ + cyclopropane phosphatidylglycerol dioctadec-11,12-cyclo-anoyl | cytosol | 2.1.1.79 | - | -
enoyl-[acyl-carrier-protein] reductase (NADH) (n-C12:1) | NADH + H+ + trans-3-cis-5-dodecenoyl-[acyl-carrier protein] → NAD + cis-dodec-5-enoyl-[acyl-carrier protein] | cytosol | 1.3.1.9 | - | -
enoyl-[acyl-carrier-protein] reductase (NADPH) (n-C12:1) | NADPH + H+ + trans-3-cis-5-dodecenoyl-[acyl-carrier protein] → NADP + cis-dodec-5-enoyl-[acyl-carrier protein] | cytosol | 1.3.1.10 | - | -
enoyl-[acyl-carrier-protein] reductase (NADH) (n-C14:1) | NADH + H+ + trans-3-cis-7-myristoleoyl-[acyl-carrier protein] → NAD + Tetradecenoyl-ACP | cytosol | 1.3.1.9 | - | -
enoyl-[acyl-carrier-protein] reductase (NADPH) (n-C14:1) | NADPH + H+ + trans-3-cis-7-myristoleoyl-[acyl-carrier protein] → NADP + Tetradecenoyl-ACP | cytosol | 1.3.1.10 | - | -
enoyl-[acyl-carrier-protein] reductase (NADH) (n-C16:1) | NADH + H+ + trans-3-cis-9-palmitoleoyl-[acyl-carrier protein] → NAD + Hexadecenoyl-ACP | cytosol | 1.3.1.9 | - | -
1-hexadec-7-enoyl-sn-glycerol 3-phosphate O-acyltransferase (n-C16:1) | Hexadecenoyl-ACP + 1-hexadec-9-enoyl-sn-glycerol 3-phosphate → ACP + 1,2-dihexadec-9-enoyl-sn-glycerol 3-phosphate | cytosol | 2.3.1.51 | - | -
Phospholipase A1 (phosphatidate, n-C16:1) (periplasm) | H2O + 1,2-dihexadec-9-enoyl-sn-glycerol 3-phosphate → H+ + hexadecenoate + 2-hexadec-9-enoyl-sn-glycerol 3-phosphate | cytosol | 3.1.1.32 | - | -
Lysophospholipase L2 (2-acylglycerophosphotidate, n-C16:1) | H2O + 2-hexadec-9-enoyl-sn-glycerol 3-phosphate → H+ + Glycerol-3-phosphate + hexadecenoate | cytosol | 3.1.1.5 | - | -
Phospholipase A2 (phosphatidate, n-C16:1) (periplasm) | H2O + 1,2-dihexadec-9-enoyl-sn-glycerol 3-phosphate → H+ + hexadecenoate + 1-hexadec-9-enoyl-sn-glycerol 3-phosphate | cytosol | 3.1.1.4 | - | -
Lysophospholipase L1 (2-acylglycerophosphotidate, n-C16:1) (periplasm) | H2O + 1-hexadec-9-enoyl-sn-glycerol 3-phosphate → H+ + Glycerol-3-phosphate + hexadecenoate | cytosol | 3.1.1.5 | - | -
enoyl-[acyl-carrier-protein] reductase (NADPH) (n-C16:1) | NADPH + H+ + trans-3-cis-9-palmitoleoyl-[acyl-carrier protein] → NADP + Hexadecenoyl-ACP | cytosol | 1.3.1.10 | - | -
enoyl-[acyl-carrier-protein] reductase (NADH) (n-C18:0) | NADH + H+ + trans-octadec-2-enoyl-[acyl-carrier protein] → NAD + Octadecanoyl-ACP | cytosol | 1.3.1.9 | - | -
enoyl-[acyl-carrier-protein] reductase (NADPH) (n-C18:0) | NADPH + H+ + trans-octadec-2-enoyl-[acyl-carrier protein] → NADP + Octadecanoyl-ACP | cytosol | 1.3.1.10 | - | -
enoyl-[acyl-carrier-protein] reductase (NADH) (n-C18:1) | NADH + H+ + trans-3-cis-11-vacceoyl-[acyl-carrier protein] → NAD + Octadecenoyl-ACP | cytosol | 1.3.1.9 | - | -
enoyl-[acyl-carrier-protein] reductase (NADPH) (n-C18:1) | NADPH + H+ + trans-3-cis-11-vacceoyl-[acyl-carrier protein] → NADP + Octadecenoyl-ACP | cytosol | 1.3.1.10 | - | -
fatty-acid-CoA ligase (decanoate transport via vectoral Co-A coupling) | ATP + CoA + H+ + Decanoate → PPi + AMP + Decanoyl-CoA | cytosol | 6.2.1.3 | - | -
fatty-acid-CoA ligase (hexanoate transport via vectoral Co-A coupling) | ATP + CoA + H+ + Hexanoate → PPi + AMP + Hexanoyl-CoA | cytosol | 6.2.1.3 | - | -
fatty-acid-CoA ligase (octanoate transport via vectoral Co-A coupling) | ATP + CoA + H+ + octanoate → PPi + AMP + Octanoyl-CoA | cytosol | 6.2.1.3 | - | -
Glycerophosphodiester phosphodiesterase (Glycerophosphoserine) | H2O + Glycerophosphoserine → L-Serine + Glycerol-3-phosphate | cytosol | 3.1.4.46 | - | -
Phosphatidylserine syntase (Ecoli) | L-Serine + CDP-diacylglycerol → CMP + phosphatidylserine (Ecoli) | cytosol | 2.7.8.8 | - | -
Phosphatidylserine decarboxylase (Ecoli) | H+ + phosphatidylserine (Ecoli) → CO2 + Phosphatidylethanolamine (Ecoli) | cytosol | 4.1.1.65 | - | -
Lysyl-tRNA synthetase | ATP + L-Lysine + H+ + tRNA(Lys) → PPi + AMP + L-Lysine-tRNA (Lys) | cytosol | 6.1.1.6 | - | -
murein L,D-carboxypeptidase (murein5px4p) (periplasm) | H2O + two disacharide linked murein units, pentapeptide crosslinked tetrapeptide (A2pm->D-ala) (middle of chain) ⇌ Ala-Ala + two disacharide linked murein units, tripeptide crosslinked tetrapeptide (A2pm->D-ala) (middle of chain) | cytosol | 3.4.17.13 | - | -
murein L,D-carboxypeptidase (murein5p5p) (periplasm) | H2O + two linked disacharide pentapeptide murein units (uncrosslinked, middle of chain) ⇌ Ala-Ala + two linked disacharide pentapeptide and tripeptide murein units (uncrosslinked, middle of chain) | cytosol | 3.4.17.13 | - | -
murein L,D-carboxypeptidase (murein5px3p) (periplasm) | H2O + two disacharide linked murein units, pentapeptide corsslinked tripeptide (A2pm->A2pm) (middle of chain) ⇌ Ala-Ala + two disacharide linked murein units, tripeptide crosslinked tripeptide (A2pm->A2pm) (middle of chain) | cytosol | 3.4.17.13 | - | -
5'-nucleotidase (dIMP) | H2O + dIMP → Phosphate + H+ + Deoxyinosine | cytosol | 3.1.3.5 | - | -
Nucleoside triphosphate tripolyhydrolase | H2O + GTP → H+ + Guanosine + Triphosphate | cytosol | 3.1.5.1 | - | -
Phospholipase A1 (phosphatidylglycerol, n-C12:0) (periplasm) | H2O + Phosphatidylglycerol didodecanoyl → H+ + ddca + 2-Acyl-sn-glycero-3-phosphoglycerol dodecanoyl | cytosol | 3.1.1.32 | - | -
Lysophospholipase L2 (2-acylglycerophosphoglycerol, n-C12:0) | H2O + 2-Acyl-sn-glycero-3-phosphoglycerol dodecanoyl → H+ + ddca + Glycerophosphoglycerol | cytosol | 3.1.1.5 | - | -
Glycerophosphodiester phosphodiesterase (Glycerophosphoglycerol) | H2O + Glycerophosphoglycerol → Glycerol-3-phosphate + Glycerol | cytosol | 3.1.4.46 | - | -
Phospholipase A1 (phosphatidylglycerol, n-C14:0) (periplasm) | H2O + Phosphatidylglycerol ditetradecanoyl → H+ + Myristic acid + 2-Acyl-sn-glycero-3-phosphoglycerol tetradecanoyl | cytosol | 3.1.1.32 | - | -
Lysophospholipase L2 (2-acylglycerophosphoglycerol, n-C14:0) | H2O + 2-Acyl-sn-glycero-3-phosphoglycerol tetradecanoyl → H+ + Glycerophosphoglycerol + Myristic acid | cytosol | 3.1.1.5 | - | -
Phospholipase A1 (phosphatidylglycerol, n-C14:1) (periplasm) | H2O + Phosphatidylglycerol ditetradec-7-enoyl → H+ + tetradecenoate + 2-Acyl-sn-glycero-3-phosphoglycerol tetradec-7-enoyl | cytosol | 3.1.1.32 | - | -
Lysophospholipase L2 (2-acylglycerophosphoglycerol, n-C14:1) | H2O + 2-Acyl-sn-glycero-3-phosphoglycerol tetradec-7-enoyl → H+ + Glycerophosphoglycerol + tetradecenoate | cytosol | 3.1.1.5 | - | -
Phospholipase A1 (phosphatidylglycerol, n-C16:0) (periplasm) | H2O + Phosphatidylglycerol dihexadecanoyl → H+ + Palmitate + 2-Acyl-sn-glycero-3-phosphoglycerol hexadecanoyl | cytosol | 3.1.1.32 | - | -
Lysophospholipase L2 (2-acylglycerophosphoglycerol, n-C16:0) | H2O + 2-Acyl-sn-glycero-3-phosphoglycerol hexadecanoyl → H+ + Palmitate + Glycerophosphoglycerol | cytosol | 3.1.1.5 | - | -
Phospholipase A1 (phosphatidylglycerol, n-C16:1) (periplasm) | H2O + Phosphatidylglycerol dihexadec-9-enoyl → H+ + hexadecenoate + 2-Acyl-sn-glycero-3-phosphoglycerol hexadec-9-enoyl | cytosol | 3.1.1.32 | - | -
Lysophospholipase L2 (2-acylglycerophosphoglycerol, n-C16:1) | H2O + 2-Acyl-sn-glycero-3-phosphoglycerol hexadec-9-enoyl → H+ + Glycerophosphoglycerol + hexadecenoate | cytosol | 3.1.1.5 | - | -
Phospholipase A1 (phosphatidylglycerol, n-C18:0) (periplasm) | H2O + Phosphatidylglycerol dioctadecanoyl → H+ + ocdca + 2-Acyl-sn-glycero-3-phosphoglycerol octadecanoyl | cytosol | 3.1.1.32 | - | -
Lysophospholipase L2 (2-acylglycerophosphoglycerol, n-C18:0) | H2O + 2-Acyl-sn-glycero-3-phosphoglycerol octadecanoyl → H+ + ocdca + Glycerophosphoglycerol | cytosol | 3.1.1.5 | - | -
Phospholipase A1 (phosphatidylglycerol, n-C18:1) (periplasm) | H2O + Phosphatidylglycerol dioctadec-11-enoyl → H+ + octadecenoate + 2-Acyl-sn-glycero-3-phosphoglycerol octadec-11-enoyl | cytosol | 3.1.1.32 | - | -
Lysophospholipase L2 (2-acylglycerophosphoglycerol, n-C18:1) | H2O + 2-Acyl-sn-glycero-3-phosphoglycerol octadec-11-enoyl → H+ + Glycerophosphoglycerol + octadecenoate | cytosol | 3.1.1.5 | - | -
Phospholipase A2 (phosphatidylglycerol, n-C12:0) (periplasm) | H2O + Phosphatidylglycerol didodecanoyl → H+ + ddca + 1-Acyl-sn-glycero-3-phosphoglycerol dodecanoyl | cytosol | 3.1.1.4 | - | -
Lysophospholipase L1 (2-acylglycerophosphoglycerol, n-C12:0) (periplasm) | H2O + 1-Acyl-sn-glycero-3-phosphoglycerol dodecanoyl → H+ + ddca + Glycerophosphoglycerol | cytosol | 3.1.1.5 | - | -
Phospholipase A2 (phosphatidylglycerol, n-C14:0) (periplasm) | H2O + Phosphatidylglycerol ditetradecanoyl → H+ + Myristic acid + 1-Acyl-sn-glycero-3-phosphoglycerol tetradecanoyl | cytosol | 3.1.1.4 | - | -
Lysophospholipase L1 (2-acylglycerophosphoglycerol, n-C14:0) (periplasm) | H2O + 1-Acyl-sn-glycero-3-phosphoglycerol tetradecanoyl → H+ + Glycerophosphoglycerol + Myristic acid | cytosol | 3.1.1.5 | - | -
Phospholipase A2 (phosphatidylglycerol, n-C14:1) (periplasm) | H2O + Phosphatidylglycerol ditetradec-7-enoyl → H+ + tetradecenoate + 1-Acyl-sn-glycero-3-phosphoglycerol tetradec-7-enoyl | cytosol | 3.1.1.4 | - | -
Lysophospholipase L1 (2-acylglycerophosphoglycerol, n-C14:1) (periplasm) | H2O + 1-Acyl-sn-glycero-3-phosphoglycerol tetradec-7-enoyl → H+ + Glycerophosphoglycerol + tetradecenoate | cytosol | 3.1.1.5 | - | -
Phospholipase A2 (phosphatidylglycerol, n-C16:0) (periplasm) | H2O + Phosphatidylglycerol dihexadecanoyl → H+ + Palmitate + 1-Acyl-sn-glycero-3-phosphoglycerol hexadecanoyl | cytosol | 3.1.1.4 | - | -
Lysophospholipase L1 (2-acylglycerophosphoglycerol, n-C16:0) (periplasm) | H2O + 1-Acyl-sn-glycero-3-phosphoglycerol hexadecanoyl → H+ + Palmitate + Glycerophosphoglycerol | cytosol | 3.1.1.5 | - | -
Phospholipase A2 (phosphatidylglycerol, n-C16:1) (periplasm) | H2O + Phosphatidylglycerol dihexadec-9-enoyl → H+ + hexadecenoate + 1-Acyl-sn-glycero-3-phosphoglycerol hexadec-9-enoyl | cytosol | 3.1.1.4 | - | -
Lysophospholipase L1 (2-acylglycerophosphoglycerol, n-C16:1) (periplasm) | H2O + 1-Acyl-sn-glycero-3-phosphoglycerol hexadec-9-enoyl → H+ + Glycerophosphoglycerol + hexadecenoate | cytosol | 3.1.1.5 | - | -
Phospholipase A2 (phosphatidylglycerol, n-C18:0) (periplasm) | H2O + Phosphatidylglycerol dioctadecanoyl → H+ + ocdca + 1-Acyl-sn-glycero-3-phosphoglycerol octadecanoyl | cytosol | 3.1.1.4 | - | -
Lysophospholipase L1 (2-acylglycerophosphoglycerol, n-C18:0) (periplasm) | H2O + 1-Acyl-sn-glycero-3-phosphoglycerol octadecanoyl → H+ + ocdca + Glycerophosphoglycerol | cytosol | 3.1.1.5 | - | -
Phospholipase A2 (phosphatidylglycerol, n-C18:1) (periplasm) | H2O + Phosphatidylglycerol dioctadec-11-enoyl → H+ + octadecenoate + 1-Acyl-sn-glycero-3-phosphoglycerol octadec-11-enoyl | cytosol | 3.1.1.4 | - | -
Lysophospholipase L1 (2-acylglycerophosphoglycerol, n-C18:1) (periplasm) | H2O + 1-Acyl-sn-glycero-3-phosphoglycerol octadec-11-enoyl → H+ + Glycerophosphoglycerol + octadecenoate | cytosol | 3.1.1.5 | - | -
UDP-N-acetyl-D-glucosamine pyrophosphohydrolase (periplasm) | H2O + UDP-N-acetylglucosamine → UMP + N-Acetyl-D-glucosamine1-phosphate | cytosol | 3.6.1.45 | - | -
N-acetyl-D-glucosamine 1-phosphatase (periplasm) | H2O + N-Acetyl-D-glucosamine1-phosphate → Phosphate + H+ + N-Acetyl-D-glucosamine | cytosol | 3.1.3.10 | - | -
UDPgalactose pyrophosphohydrolase | H2O + UDP-galactose → UMP + D-Galactose 1-phosphate | cytosol | 3.6.1.45 | - | -
D-galactose 1-phosphatase | H2O + D-Galactose 1-phosphate → Phosphate + H+ + Galactose | cytosol | 3.1.3.10 | - | -
UDP-D-glucuronate pyrophosphohydrolase (periplasm) | H2O + UDPglucuronate → UMP + D-Glucuronate 1-phosphate | cytosol | 3.6.1.45 | - | -
1,4-alpha-glucan branching enzyme | Amylose ⇌ Glycogen | cytosol | 2.4.1.18 | - | -
cpd00155 phosphorylase | Phosphate + H+ + Glycogen ⇌ Glucose-1-phosphate + glycogen(n-1) | cytosol | 2.4.1.1 | - | -
glycogen phosphorylase | Phosphate + H+ + branching glycogen ⇌ Glucose-1-phosphate + glycogen(n-1)branch | cytosol | 2.4.1.1 | - | -
glycogen synthase (ADPGlc) | ADPglucose + glycogen(n-1) ⇌ ADP + Glycogen | cytosol | 2.4.1.21 | - | -
1,4-alpha-glucan branching enzyme (glycogen -> bglycogen) | Glycogen ⇌ branching glycogen | cytosol | 2.4.1.18 | - | -
glycogen synthase (UDPGlc) | UDP-glucose + glycogen(n-1) ⇌ UDP + Glycogen | cytosol | 2.4.1.11 | - | -
glutamate-5-semialdehyde dehydrogenase | NADH + L-Glutamyl 5-phosphate ⇌ NAD + Phosphate + L-Glutamate5-semialdehyde | cytosol | 1.2.1.41 | - | -
fatty-acid--CoA ligase (n-C26:0), peroxisomal | ATP + CoA + H+ + hexacosanoate → PPi + AMP + Hexacosanoyl-CoA | cytosol | 6.2.1.3 | - | -
fatty-acid--CoA ligase (n-C24:0), peroxisomal | ATP + CoA + H+ + tetracosanoate → PPi + AMP + Lignoceroyl-CoA | cytosol | 6.2.1.3 | - | -
fatty-acid--CoA ligase (octadecynoate) | ATP + CoA + H+ + octadecynoate → PPi + AMP + Octadecynoyl-CoA | cytosol | 6.2.1.3 | - | -
NADH dehydrogenase, mitochondrial | NADH + H+ + Ubiquinone-6 → NAD + Ubiquinol-6 | cytosol | 1.6.99.3 | - | -
biotin synthase | S + Dethiobiotin → 2 H+ + BIOT | cytosol | 2.8.1.6 | - | -
ATP adenylyltransferase | GDP + GTP ⇌ Phosphate + H+ + GppppG | cytosol | 2.7.7.53 | - | -
ATP adenylyltransferase | Phosphate + H+ + P1-(5'-adenosyl),P4-(5'-guanosyl) tetraphosphate → ADP + GTP | cytosol | 2.7.7.53 | - | -
mevalonate kinase (gtp) | GTP + Mevalonic acid → GDP + 5-phosphomevalonate | cytosol | 2.7.1.36 | - | -
4-amino-5-hydroxymethyl-2-methylpyrimidine synthetase | AIR → Phosphate + Glycolaldehyde + Toxopyrimidine | cytosol | - | - | -
dihydroxy-acid dehydratase (2,3-dihydroxy-3-methylpentanoate) | 2,3-Dihydroxy-3-methylvalerate → H2O + (R)-2-Oxo-3-methylpentanoate | cytosol | 4.2.1.9 | - | -
alpha-amylase | Starch ⇌ Dextrin | cytosol | 3.2.1.1 | - | -
xylan 1,4-beta-xylosidase | H2O + 1,4-beta-D-Xylan ⇌ Xylose | cytosol | 3.2.1.37 | - | -
fatty-acid--CoA ligase (Iso-C16:1) | ATP + CoA + Fatty acid (Iso-C16:1) → PPi + AMP + Iso-C16:1 CoA | cytosol | 6.2.1.3 | - | -
fatty-acid--CoA ligase (anteiso-C17:1) | ATP + CoA + Fatty acid (Anteiso-C17:1) → PPi + AMP + Anteiso-C17:1 CoA | cytosol | 6.2.1.3 | - | -
fatty-acid--CoA ligase (Iso-C17:1) | ATP + CoA + Fatty acid (Iso-C17:1) → PPi + AMP + Iso-C17:1 CoA | cytosol | 6.2.1.3 | - | -
dCMP deaminase (CMP) | H2O + CMP + H+ → NH3 + UMP | cytosol | 3.5.4.12 | - | -
NAD kinase (GTP) | NAD + GTP → NADP + GDP | cytosol | 2.7.1.23 | - | -
NAD kinase (dGTP) | NAD + dGTP → NADP + dGDP | cytosol | 2.7.1.23 | - | -
NAD kinase (dTTP) | NAD + TTP → NADP + dTDP | cytosol | 2.7.1.23 | - | -
cob(I)alamin adenosyltransferase | H2O + ATP + Cbl ⇌ Phosphate + PPi + Calomide | cytosol | 2.5.1.17 | - | -
CDP-glycerol:poly(glycerophosphate) glycerophosphotransferase | 45 CDPglycerol + N-Acetyl-beta-D-mannosaminyl-1,4-N-acetyl-D- glucosaminyldiphosphoundecaprenol → 45 CMP + Prenol-45n teichoic acid | cytosol | 2.7.8.12 | - | -
Poly(glycerol-phosphate) alpha-glucosyltransferase | 45 UDP-glucose + Prenol-45n teichoic acid → 45 UDP + Prenol-45n teichoic acid-glucose substituted | cytosol | 2.4.1.52 | - | -
isoheptadecanoyl-phosphatidylserine decarboxylase | CO2 + Diisoheptadecanoylphosphatidylethanolamine → 2 H+ + Diisoheptadecanoylphosphatidylserine | cytosol | 4.1.1.65 | - | -
anteisoheptadecanoyl-phosphatidylserine decarboxylase | CO2 + Dianteisoheptadecanoylphosphatidylethanolamine → 2 H+ + Dianteisoheptadecanoylphosphatidylserine | cytosol | 4.1.1.65 | - | -
isotetradecanoyl-phosphatidylserine decarboxylase | CO2 + Diisotetradecanoylphosphatidylethanolamine → 2 H+ + Diisotetradecanoylphosphatidylserine | cytosol | 4.1.1.65 | - | -
isopentadecanoyl-phosphatidylserine decarboxylase | CO2 + Diisopentadecanoylphosphatidylethanolamine → 2 H+ + Diisopentadecanoylphosphatidylserine | cytosol | 4.1.1.65 | - | -
anteisopentadecanoyl-phosphatidylserine decarboxylase | CO2 + Dianteisopentadecanoylphosphatidylethanolamine → 2 H+ + Dianteisopentadecanoylphosphatidylserine | cytosol | 4.1.1.65 | - | -
isohexadecanoyl-phosphatidylserine decarboxylase | CO2 + Diisohexadecanoylphosphatidylethanolamine → 2 H+ + Diisohexadecanoylphosphatidylserine | cytosol | 4.1.1.65 | - | -
palmitoyl-lipoteichoic acid synthesis (n=24), linked, unsubstituted | 24 CDPglycerol + Diglucosyl-1,2 dipalmitoylglycerol → 24 CMP + Palmitoyllipoteichoic acid (n=24), linked, unsubstituted | cytosol | 2.7.8.12 | - | -
palmitoyl-lipoteichoic acid synthesis (n=24), linked, glucose substituted | 24 UDP-glucose + Palmitoyllipoteichoic acid (n=24), linked, unsubstituted → 24 UDP + Palmitoyllipoteichoic acid (n=24), linked, glucose substituted | cytosol | 2.4.1.52 | - | -
myristoyl-lipoteichoic acid synthesis (n=24), linked, unsubstituted | 24 CDPglycerol + Diglucosyl-1,2 dimyristoylglycerol → 24 CMP + Myristoyllipoteichoic acid (n=24), linked, unsubstituted | cytosol | 2.7.8.12 | - | -
myristoyl-lipoteichoic acid synthesis (n=24), linked, glucose substituted | 24 UDP-glucose + Myristoyllipoteichoic acid (n=24), linked, unsubstituted → 24 UDP + Myristoyllipoteichoic acid (n=24), linked, glucose substituted | cytosol | 2.4.1.52 | - | -
stearoyl-lipoteichoic acid synthesis (n=24), linked, unsubstituted | 24 CDPglycerol + Diglucosyl-1,2 distearoylglycerol → 24 CMP + Stearoyllipoteichoic acid (n=24), linked, unsubstituted | cytosol | 2.7.8.12 | - | -
stearoyl-lipoteichoic acid synthesis (n=24), linked, glucose substituted | 24 UDP-glucose + Stearoyllipoteichoic acid (n=24), linked, unsubstituted → 24 UDP + Stearoyllipoteichoic acid (n=24), linked, glucose substituted | cytosol | 2.4.1.52 | - | -
isoheptadecanoyl-lipoteichoic acid synthesis (n=24), linked, unsubstituted | 24 CDPglycerol + Diglucosyl-1,2 diisoheptadecanoylglycerol → 24 CMP + Isoheptadecanoyllipoteichoic acid (n=24), linked, unsubstituted | cytosol | 2.7.8.12 | - | -
isoheptadecanoyl-lipoteichoic acid synthesis (n=24), linked, glucose substituted | 24 UDP-glucose + Isoheptadecanoyllipoteichoic acid (n=24), linked, unsubstituted → 24 UDP + Isoheptadecanoyllipoteichoic acid (n=24), linked, glucose substituted | cytosol | 2.4.1.52 | - | -
anteisoheptadecanoyl-lipoteichoic acid synthesis (n=24), linked, unsubstituted | 24 CDPglycerol + Diglucosyl-1,2 dianteisoheptadecanoylglycerol → 24 CMP + Anteisoheptadecanoyllipoteichoic acid (n=24), linked, unsubstituted | cytosol | 2.7.8.12 | - | -
anteisoheptadecanoyl-lipoteichoic acid synthesis (n=24), linked, glucose substituted | 24 UDP-glucose + Anteisoheptadecanoyllipoteichoic acid (n=24), linked, unsubstituted → 24 UDP + Anteisoheptadecanoyllipoteichoic acid (n=24), linked, glucose substituted | cytosol | 2.4.1.52 | - | -
isotetradecanoyl-lipoteichoic acid synthesis (n=24), linked, unsubstituted | 24 CDPglycerol + Diglucosyl-1,2 diisotetradecanoylglycerol → 24 CMP + Isotetradecanoyllipoteichoic acid (n=24), linked, unsubstituted | cytosol | 2.7.8.12 | - | -
isotetradecanoyl-lipoteichoic acid synthesis (n=24), linked, glucose substituted | 24 UDP-glucose + Isotetradecanoyllipoteichoic acid (n=24), linked, unsubstituted → 24 UDP + Isotetradecanoyllipoteichoic acid (n=24), linked, glucose substituted | cytosol | 2.4.1.52 | - | -
isopentadecanoyl-lipoteichoic acid synthesis (n=24), linked, unsubstituted | 24 CDPglycerol + Diglucosyl-1,2 diisopentadecanoylglycerol → 24 CMP + Isopentadecanoyllipoteichoic acid (n=24), linked, unsubstituted | cytosol | 2.7.8.12 | - | -
isopentadecanoyl-lipoteichoic acid synthesis (n=24), linked, glucose substituted | 24 UDP-glucose + Isopentadecanoyllipoteichoic acid (n=24), linked, unsubstituted → 24 UDP + Isopentadecanoyllipoteichoic acid (n=24), linked, glucose substituted | cytosol | 2.4.1.52 | - | -
anteisopentadecanoyl-lipoteichoic acid synthesis (n=24), linked, unsubstituted | 24 CDPglycerol + Diglucosyl-1,2 dianteisopentadecanoylglycerol → 24 CMP + Anteisopentadecanoyllipoteichoic acid (n=24), linked, unsubstituted | cytosol | 2.7.8.12 | - | -
anteisopentadecanoyl-lipoteichoic acid synthesis (n=24), linked, glucose substituted | 24 UDP-glucose + Anteisopentadecanoyllipoteichoic acid (n=24), linked, unsubstituted → 24 UDP + Anteisopentadecanoyllipoteichoic acid (n=24), linked, glucose substituted | cytosol | 2.4.1.52 | - | -
isohexadecanoyl-lipoteichoic acid synthesis (n=24), linked, unsubstituted | 24 CDPglycerol + Diglucosyl-1,2 diisohexadecanoylglycerol → 24 CMP + Isohexadecanoyllipoteichoic acid (n=24), linked, unsubstituted | cytosol | 2.7.8.12 | - | -
isohexadecanoyl-lipoteichoic acid synthesis (n=24), linked, glucose substituted | 24 UDP-glucose + Isohexadecanoyllipoteichoic acid (n=24), linked, unsubstituted → 24 UDP + Isohexadecanoyllipoteichoic acid (n=24), linked, glucose substituted | cytosol | 2.4.1.52 | - | -
fatty-acid--CoA ligase (Iso-C14:0) | ATP + CoA + H+ + fa1 → PPi + AMP + Iso-C14:0 CoA | cytosol | 6.2.1.3 | - | -
fatty-acid--CoA ligase (anteiso-C15:0) | ATP + CoA + H+ + fa4 → PPi + AMP + Anteiso-C15:0 CoA | cytosol | 6.2.1.3 | - | -
fatty-acid--CoA ligase (Iso-C15:0) | ATP + CoA + H+ + fa3 → PPi + AMP + Iso-C15:0 CoA | cytosol | 6.2.1.3 | - | -
fatty-acid--CoA ligase (Iso-C16:0) | ATP + CoA + H+ + fa6 → PPi + AMP + Iso-C16:0 CoA | cytosol | 6.2.1.3 | - | -
fatty-acid--CoA ligase (anteiso-C17:0) | ATP + CoA + H+ + fa12 → PPi + AMP + Anteiso-C17:0 CoA | cytosol | 6.2.1.3 | - | -
fatty-acid--CoA ligase (Iso-C17:0) | ATP + CoA + H+ + fa11 → PPi + AMP + Iso-C17:0 CoA | cytosol | 6.2.1.3 | - | -
S-Adenosyl-L-methionine:tRNA (guanine-N1-)-methyltransferase | S-Adenosyl-L-methionine + tRNA guanine → S-Adenosyl-homocysteine + H+ + tRNA containing N1-methylguanine | cytosol | 2.1.1.31 | - | -
S-Adenosyl-L-methionine:tRNA (guanine-N7-)-methyltransferase | S-Adenosyl-L-methionine + tRNA guanine → S-Adenosyl-homocysteine + tRNA containing N7-methylguanine | cytosol | 2.1.1.33 | - | -
S-Adenosyl-L-methionine:tRNA (guanosine-2'-O-)-methyltransferase | S-Adenosyl-L-methionine + tRNA guanine → S-Adenosyl-homocysteine + H+ + tRNA containing 2'-O-methylguanosine | cytosol | 2.1.1.34 | - | -
rxn11599 | H2O + Penicillin G → H+ + Benzylpenicilloic acid | cytosol | 3.5.2.6 | - | -
4-(phosphonooxy)threonine:NAD oxidoreductase | NAD + 4-(Phosphonooxy)-threonine ⇌ NADH + CO2 + 3-Amino-2-oxopropyl phosphate | cytosol | 1.1.1.262 | - | -
Plasmenylcholine 2-acylhydrolase | H2O + Plasmenylcholine → Carboxylic acid + H+ + 1-Alkenylglycerophosphocholine | cytosol | 3.1.1.4 | - | -
ferrochelatase | Fe2+ + Protoporphyrin ⇌ Heme + 2 H+ | cytosol | - | - | -
adenine phosphoribosyltransferase | PPi + AICAR ⇌ PRPP + C04051 | cytosol | 2.4.2.7 | - | -
Gly-Cys aminopeptidase | H2O + Gly-Cys → Glycine + L-Cysteine | cytosol | 3.4.11.2 | - | -
Gly-Leu aminopeptidase | H2O + Gly-Leu → Glycine + L-Leucine | cytosol | 3.4.11.2 | - | -
Gly-Phe aminopeptidase | H2O + Gly-Phe → Glycine + L-Phenylalanine | cytosol | 3.4.11.2 | - | -
Gly-Try aminopeptidase | H2O + Gly-Tyr → Glycine + L-Tyrosine | cytosol | 3.4.11.2 | - | -
3-Hydroxybutyryl-CoA-hydratase | H2O + Crotonyl-CoA ⇌ 3-Hydroxybutyryl-CoA | cytosol | - | - | -
3-Hydroxybutyryl-CoA-reductase | NAD + 3-Hydroxybutyryl-CoA ⇌ NADH + H+ + Acetoacetyl-CoA | cytosol | - | - | -
ferredoxin-NADP reductase | NADP + H+ + ferrodoxin (reduced form 4:2) ⇌ NADPH + ferrodoxin (oxidized form 4:2) | cytosol | 1.18.1.2 | - | -
NADH dehydrogenase (methylmenaquinone7 & no proton) | NADH + H+ + methylmenaquinone 7 → NAD + methymenaquinol 7 | cytosol | 1.6.99.3 | - | -
Spermidine dehydrogenase | 4-Aminobutanal + 1,3-Propanediamine + FADH2 → H2O + FAD + Spermidine | cytosol | - | - | -
Peptidoglycan subunit synthesis | 2 Undecaprenyl-diphospho-N-acetylmuramoyl--N-acetylglucosamine-L-ala-D-glu-meso-2-6-diaminopimeloyl-D-ala-D-ala → 2 H+ + 2 Bactoprenyl diphosphate + two linked disacharide pentapeptide murein units (uncrosslinked, middle of chain) | cytosol | - | - | -
[enzyme]-S-sulfanylcysteine:tRNA-uridine sulfurtransferase(ATP-hydrolysing) | ATP + tRNA uridine + C15812 ⇌ PPi + AMP + C15811 + tRNA containing s2U | cytosol | 2.8.1.4 | - | -
GDP-mannose: D-fructose-6-phosphate 2-alpha-D-mannosyltransferase | GDP + Mannosylfructose 6-phosphate → D-fructose-6-phosphate + GDP-mannose | cytosol | 2.4.1.246 | - | -
1-tetradecanoyl-sn-glycerol 3-phosphate O-acyltransferase (n-C12:0) | Dodecanoyl-ACP + 1-dodecanoyl-sn-glycerol 3-phosphate → ACP + 1,2-didodecanoyl-sn-glycerol 3-phosphate | cytosol | 2.3.1.51 | - | -
Phospholipase A1 (phosphatidate, n-C12:0) (periplasm) | H2O + 1,2-didodecanoyl-sn-glycerol 3-phosphate → H+ + ddca + 2-dodecanoyl-sn-glycerol 3-phosphate | cytosol | 3.1.1.32 | - | -
Lysophospholipase L2 (2-acylglycerophosphotidate, n-C12:0) | H2O + 2-dodecanoyl-sn-glycerol 3-phosphate → H+ + Glycerol-3-phosphate + ddca | cytosol | 3.1.1.5 | - | -
Phospholipase A2 (phosphatidate, n-C12:0) (periplasm) | H2O + 1,2-didodecanoyl-sn-glycerol 3-phosphate → H+ + ddca + 1-dodecanoyl-sn-glycerol 3-phosphate | cytosol | 3.1.1.4 | - | -
Lysophospholipase L1 (2-acylglycerophosphotidate, n-C12:0) (periplasm) | H2O + 1-dodecanoyl-sn-glycerol 3-phosphate → H+ + Glycerol-3-phosphate + ddca | cytosol | 3.1.1.5 | - | -
1-tetradecanoyl-sn-glycerol 3-phosphate O-acyltransferase (n-C14:0) | Myristoyl-ACP + 1-tetradecanoyl-sn-glycerol 3-phosphate → ACP + 1,2-ditetradecanoyl-sn-glycerol 3-phosphate | cytosol | 2.3.1.51 | - | -
Phospholipase A1 (phosphatidate, n-C14:0) (periplasm) | H2O + 1,2-ditetradecanoyl-sn-glycerol 3-phosphate → H+ + Myristic acid + 2-tetradecanoyl-sn-glycerol 3-phosphate | cytosol | 3.1.1.32 | - | -
Lysophospholipase L2 (2-acylglycerophosphotidate, n-C14:0) | H2O + 2-tetradecanoyl-sn-glycerol 3-phosphate → H+ + Glycerol-3-phosphate + Myristic acid | cytosol | 3.1.1.5 | - | -
Phospholipase A2 (phosphatidate, n-C14:0) (periplasm) | H2O + 1,2-ditetradecanoyl-sn-glycerol 3-phosphate → H+ + Myristic acid + 1-tetradecanoyl-sn-glycerol 3-phosphate | cytosol | 3.1.1.4 | - | -
Lysophospholipase L1 (2-acylglycerophosphotidate, n-C14:0) (periplasm) | H2O + 1-tetradecanoyl-sn-glycerol 3-phosphate → H+ + Glycerol-3-phosphate + Myristic acid | cytosol | 3.1.1.5 | - | -
myristoyl-1-acylglycerol-3-phosphate O-acyltransferase | Myristoyl-CoA + 1-tetradecanoyl-sn-glycerol 3-phosphate → CoA + 1,2-ditetradecanoyl-sn-glycerol 3-phosphate | cytosol | 2.3.1.51 | - | -
1-hexadecanoyl-sn-glycerol 3-phosphate O-acyltransferase (n-C16:0) | Palmitoyl-ACP + 1-hexadecanoyl-sn-glycerol 3-phosphate → ACP + 1,2-dihexadecanoyl-sn-glycerol 3-phosphate | cytosol | 2.3.1.51 | - | -
Phospholipase A1 (phosphatidate, n-C16:0) (periplasm) | H2O + 1,2-dihexadecanoyl-sn-glycerol 3-phosphate → H+ + Palmitate + 2-hexadecanoyl-sn-glycerol 3-phosphate | cytosol | 3.1.1.32 | - | -
Lysophospholipase L2 (2-acylglycerophosphotidate, n-C16:0) | H2O + 2-hexadecanoyl-sn-glycerol 3-phosphate → H+ + Glycerol-3-phosphate + Palmitate | cytosol | 3.1.1.5 | - | -
Phospholipase A2 (phosphatidate, n-C16:0) (periplasm) | H2O + 1,2-dihexadecanoyl-sn-glycerol 3-phosphate → H+ + Palmitate + 1-hexadecanoyl-sn-glycerol 3-phosphate | cytosol | 3.1.1.4 | - | -
Lysophospholipase L1 (2-acylglycerophosphotidate, n-C16:0) (periplasm) | H2O + 1-hexadecanoyl-sn-glycerol 3-phosphate → H+ + Glycerol-3-phosphate + Palmitate | cytosol | 3.1.1.5 | - | -
palmitoyl-1-acylglycerol-3-phosphate O-acyltransferase | Palmitoyl-CoA + 1-hexadecanoyl-sn-glycerol 3-phosphate → CoA + 1,2-dihexadecanoyl-sn-glycerol 3-phosphate | cytosol | 2.3.1.51 | - | -